Organism: Trifolium pratense
Source: PlantRegMap
Method: promoter scan with the factor's binding motif, no further support

Genes with the motif in their promoter (934):
Tp57577_TGAC_v2_gene10005, Tp57577_TGAC_v2_gene10045, Tp57577_TGAC_v2_gene1005, Tp57577_TGAC_v2_gene10076, Tp57577_TGAC_v2_gene10113, Tp57577_TGAC_v2_gene10139, Tp57577_TGAC_v2_gene10166, Tp57577_TGAC_v2_gene10175, Tp57577_TGAC_v2_gene10274, Tp57577_TGAC_v2_gene10333, Tp57577_TGAC_v2_gene10344, Tp57577_TGAC_v2_gene1036, Tp57577_TGAC_v2_gene10364, Tp57577_TGAC_v2_gene10402, Tp57577_TGAC_v2_gene10501, Tp57577_TGAC_v2_gene10531, Tp57577_TGAC_v2_gene10534, Tp57577_TGAC_v2_gene10554, Tp57577_TGAC_v2_gene10572, Tp57577_TGAC_v2_gene10623, Tp57577_TGAC_v2_gene10638, Tp57577_TGAC_v2_gene10698, Tp57577_TGAC_v2_gene10701, Tp57577_TGAC_v2_gene10723, Tp57577_TGAC_v2_gene10749,
Tp57577_TGAC_v2_gene10777, Tp57577_TGAC_v2_gene10798, Tp57577_TGAC_v2_gene10913, Tp57577_TGAC_v2_gene10994, Tp57577_TGAC_v2_gene11025, Tp57577_TGAC_v2_gene11074, Tp57577_TGAC_v2_gene11119, Tp57577_TGAC_v2_gene11177, Tp57577_TGAC_v2_gene11189, Tp57577_TGAC_v2_gene11226, Tp57577_TGAC_v2_gene11235, Tp57577_TGAC_v2_gene11278, Tp57577_TGAC_v2_gene11301, Tp57577_TGAC_v2_gene11308, Tp57577_TGAC_v2_gene11344, Tp57577_TGAC_v2_gene11365, Tp57577_TGAC_v2_gene11466, Tp57577_TGAC_v2_gene11501, Tp57577_TGAC_v2_gene11548, Tp57577_TGAC_v2_gene11567, Tp57577_TGAC_v2_gene11577, Tp57577_TGAC_v2_gene11614, Tp57577_TGAC_v2_gene11656, Tp57577_TGAC_v2_gene11661, Tp57577_TGAC_v2_gene11664,
Tp57577_TGAC_v2_gene11670, Tp57577_TGAC_v2_gene11682, Tp57577_TGAC_v2_gene11714, Tp57577_TGAC_v2_gene11722, Tp57577_TGAC_v2_gene11768, Tp57577_TGAC_v2_gene11780, Tp57577_TGAC_v2_gene11893, Tp57577_TGAC_v2_gene11936, Tp57577_TGAC_v2_gene11978, Tp57577_TGAC_v2_gene11991, Tp57577_TGAC_v2_gene12030, Tp57577_TGAC_v2_gene12040, Tp57577_TGAC_v2_gene12058, Tp57577_TGAC_v2_gene12202, Tp57577_TGAC_v2_gene12209, Tp57577_TGAC_v2_gene1224, Tp57577_TGAC_v2_gene1228, Tp57577_TGAC_v2_gene12332, Tp57577_TGAC_v2_gene12354, Tp57577_TGAC_v2_gene12362, Tp57577_TGAC_v2_gene12380, Tp57577_TGAC_v2_gene12397, Tp57577_TGAC_v2_gene12413, Tp57577_TGAC_v2_gene1243, Tp57577_TGAC_v2_gene1247,
Tp57577_TGAC_v2_gene12495, Tp57577_TGAC_v2_gene12698, Tp57577_TGAC_v2_gene12717, Tp57577_TGAC_v2_gene12743, Tp57577_TGAC_v2_gene12814, Tp57577_TGAC_v2_gene12877, Tp57577_TGAC_v2_gene12879, Tp57577_TGAC_v2_gene12881, Tp57577_TGAC_v2_gene12884, Tp57577_TGAC_v2_gene12892, Tp57577_TGAC_v2_gene1294, Tp57577_TGAC_v2_gene13019, Tp57577_TGAC_v2_gene13028, Tp57577_TGAC_v2_gene13039, Tp57577_TGAC_v2_gene13077, Tp57577_TGAC_v2_gene1309, Tp57577_TGAC_v2_gene13144, Tp57577_TGAC_v2_gene13173, Tp57577_TGAC_v2_gene13180, Tp57577_TGAC_v2_gene13264, Tp57577_TGAC_v2_gene13281, Tp57577_TGAC_v2_gene13286, Tp57577_TGAC_v2_gene13298, Tp57577_TGAC_v2_gene13347, Tp57577_TGAC_v2_gene13360,
Tp57577_TGAC_v2_gene13368, Tp57577_TGAC_v2_gene13415, Tp57577_TGAC_v2_gene13451, Tp57577_TGAC_v2_gene13485, Tp57577_TGAC_v2_gene1351, Tp57577_TGAC_v2_gene13539, Tp57577_TGAC_v2_gene13603, Tp57577_TGAC_v2_gene13604, Tp57577_TGAC_v2_gene13613, Tp57577_TGAC_v2_gene13622, Tp57577_TGAC_v2_gene13795, Tp57577_TGAC_v2_gene13825, Tp57577_TGAC_v2_gene13892, Tp57577_TGAC_v2_gene13973, Tp57577_TGAC_v2_gene13974, Tp57577_TGAC_v2_gene14024, Tp57577_TGAC_v2_gene14039, Tp57577_TGAC_v2_gene1407, Tp57577_TGAC_v2_gene14091, Tp57577_TGAC_v2_gene14168, Tp57577_TGAC_v2_gene14261, Tp57577_TGAC_v2_gene14275, Tp57577_TGAC_v2_gene14291, Tp57577_TGAC_v2_gene14321, Tp57577_TGAC_v2_gene14353,
Tp57577_TGAC_v2_gene14382, Tp57577_TGAC_v2_gene14489, Tp57577_TGAC_v2_gene14499, Tp57577_TGAC_v2_gene1456, Tp57577_TGAC_v2_gene14600, Tp57577_TGAC_v2_gene14605, Tp57577_TGAC_v2_gene14722, Tp57577_TGAC_v2_gene14772, Tp57577_TGAC_v2_gene14802, Tp57577_TGAC_v2_gene14832, Tp57577_TGAC_v2_gene14839, Tp57577_TGAC_v2_gene14932, Tp57577_TGAC_v2_gene14960, Tp57577_TGAC_v2_gene15029, Tp57577_TGAC_v2_gene15049, Tp57577_TGAC_v2_gene1505, Tp57577_TGAC_v2_gene1510, Tp57577_TGAC_v2_gene15129, Tp57577_TGAC_v2_gene15214, Tp57577_TGAC_v2_gene15236, Tp57577_TGAC_v2_gene1525, Tp57577_TGAC_v2_gene15267, Tp57577_TGAC_v2_gene15269, Tp57577_TGAC_v2_gene1528, Tp57577_TGAC_v2_gene15324,
Tp57577_TGAC_v2_gene1537, Tp57577_TGAC_v2_gene15371, Tp57577_TGAC_v2_gene15406, Tp57577_TGAC_v2_gene1546, Tp57577_TGAC_v2_gene15506, Tp57577_TGAC_v2_gene15519, Tp57577_TGAC_v2_gene15529, Tp57577_TGAC_v2_gene15576, Tp57577_TGAC_v2_gene15631, Tp57577_TGAC_v2_gene15699, Tp57577_TGAC_v2_gene15721, Tp57577_TGAC_v2_gene1575, Tp57577_TGAC_v2_gene1588, Tp57577_TGAC_v2_gene1592, Tp57577_TGAC_v2_gene1593, Tp57577_TGAC_v2_gene16058, Tp57577_TGAC_v2_gene1608, Tp57577_TGAC_v2_gene16137, Tp57577_TGAC_v2_gene16158, Tp57577_TGAC_v2_gene16169, Tp57577_TGAC_v2_gene16236, Tp57577_TGAC_v2_gene16247, Tp57577_TGAC_v2_gene16289, Tp57577_TGAC_v2_gene16298, Tp57577_TGAC_v2_gene16338,
Tp57577_TGAC_v2_gene16387, Tp57577_TGAC_v2_gene16469, Tp57577_TGAC_v2_gene1653, Tp57577_TGAC_v2_gene16559, Tp57577_TGAC_v2_gene16606, Tp57577_TGAC_v2_gene16638, Tp57577_TGAC_v2_gene16669, Tp57577_TGAC_v2_gene16731, Tp57577_TGAC_v2_gene16744, Tp57577_TGAC_v2_gene16754, Tp57577_TGAC_v2_gene16780, Tp57577_TGAC_v2_gene16800, Tp57577_TGAC_v2_gene16807, Tp57577_TGAC_v2_gene16820, Tp57577_TGAC_v2_gene16862, Tp57577_TGAC_v2_gene16873, Tp57577_TGAC_v2_gene16898, Tp57577_TGAC_v2_gene16903, Tp57577_TGAC_v2_gene16905, Tp57577_TGAC_v2_gene16996, Tp57577_TGAC_v2_gene17010, Tp57577_TGAC_v2_gene17028, Tp57577_TGAC_v2_gene17037, Tp57577_TGAC_v2_gene17052, Tp57577_TGAC_v2_gene17057,
Tp57577_TGAC_v2_gene17088, Tp57577_TGAC_v2_gene17158, Tp57577_TGAC_v2_gene17219, Tp57577_TGAC_v2_gene1722, Tp57577_TGAC_v2_gene17234, Tp57577_TGAC_v2_gene17264, Tp57577_TGAC_v2_gene17278, Tp57577_TGAC_v2_gene1730, Tp57577_TGAC_v2_gene17314, Tp57577_TGAC_v2_gene17322, Tp57577_TGAC_v2_gene17457, Tp57577_TGAC_v2_gene17504, Tp57577_TGAC_v2_gene17513, Tp57577_TGAC_v2_gene17542, Tp57577_TGAC_v2_gene17549, Tp57577_TGAC_v2_gene17629, Tp57577_TGAC_v2_gene17631, Tp57577_TGAC_v2_gene1785, Tp57577_TGAC_v2_gene17886, Tp57577_TGAC_v2_gene17923, Tp57577_TGAC_v2_gene17967, Tp57577_TGAC_v2_gene17988, Tp57577_TGAC_v2_gene1803, Tp57577_TGAC_v2_gene18144, Tp57577_TGAC_v2_gene18165,
Tp57577_TGAC_v2_gene18185, Tp57577_TGAC_v2_gene18210, Tp57577_TGAC_v2_gene18245, Tp57577_TGAC_v2_gene1825, Tp57577_TGAC_v2_gene18268, Tp57577_TGAC_v2_gene18292, Tp57577_TGAC_v2_gene18299, Tp57577_TGAC_v2_gene18300, Tp57577_TGAC_v2_gene18304, Tp57577_TGAC_v2_gene18479, Tp57577_TGAC_v2_gene18480, Tp57577_TGAC_v2_gene18491, Tp57577_TGAC_v2_gene18512, Tp57577_TGAC_v2_gene18553, Tp57577_TGAC_v2_gene18564, Tp57577_TGAC_v2_gene1857, Tp57577_TGAC_v2_gene18572, Tp57577_TGAC_v2_gene18617, Tp57577_TGAC_v2_gene18621, Tp57577_TGAC_v2_gene18632, Tp57577_TGAC_v2_gene18649, Tp57577_TGAC_v2_gene18664, Tp57577_TGAC_v2_gene18674, Tp57577_TGAC_v2_gene18788, Tp57577_TGAC_v2_gene18828,
Tp57577_TGAC_v2_gene18838, Tp57577_TGAC_v2_gene19013, Tp57577_TGAC_v2_gene19033, Tp57577_TGAC_v2_gene19045, Tp57577_TGAC_v2_gene19063, Tp57577_TGAC_v2_gene19072, Tp57577_TGAC_v2_gene19131, Tp57577_TGAC_v2_gene19162, Tp57577_TGAC_v2_gene19171, Tp57577_TGAC_v2_gene19182, Tp57577_TGAC_v2_gene19227, Tp57577_TGAC_v2_gene19266, Tp57577_TGAC_v2_gene19305, Tp57577_TGAC_v2_gene19308, Tp57577_TGAC_v2_gene19313, Tp57577_TGAC_v2_gene19352, Tp57577_TGAC_v2_gene19406, Tp57577_TGAC_v2_gene19539, Tp57577_TGAC_v2_gene19647, Tp57577_TGAC_v2_gene1971, Tp57577_TGAC_v2_gene19767, Tp57577_TGAC_v2_gene19899, Tp57577_TGAC_v2_gene19919, Tp57577_TGAC_v2_gene19994, Tp57577_TGAC_v2_gene20002,
Tp57577_TGAC_v2_gene20061, Tp57577_TGAC_v2_gene20082, Tp57577_TGAC_v2_gene20090, Tp57577_TGAC_v2_gene20132, Tp57577_TGAC_v2_gene2016, Tp57577_TGAC_v2_gene20277, Tp57577_TGAC_v2_gene2030, Tp57577_TGAC_v2_gene20303, Tp57577_TGAC_v2_gene20377, Tp57577_TGAC_v2_gene20415, Tp57577_TGAC_v2_gene20468, Tp57577_TGAC_v2_gene20479, Tp57577_TGAC_v2_gene20541, Tp57577_TGAC_v2_gene20564, Tp57577_TGAC_v2_gene20565, Tp57577_TGAC_v2_gene20643, Tp57577_TGAC_v2_gene20760, Tp57577_TGAC_v2_gene20762, Tp57577_TGAC_v2_gene20834, Tp57577_TGAC_v2_gene20875, Tp57577_TGAC_v2_gene20909, Tp57577_TGAC_v2_gene20915, Tp57577_TGAC_v2_gene2092, Tp57577_TGAC_v2_gene20923, Tp57577_TGAC_v2_gene20925,
Tp57577_TGAC_v2_gene20948, Tp57577_TGAC_v2_gene20983, Tp57577_TGAC_v2_gene21023, Tp57577_TGAC_v2_gene21026, Tp57577_TGAC_v2_gene2108, Tp57577_TGAC_v2_gene21090, Tp57577_TGAC_v2_gene21150, Tp57577_TGAC_v2_gene21171, Tp57577_TGAC_v2_gene21276, Tp57577_TGAC_v2_gene21286, Tp57577_TGAC_v2_gene21332, Tp57577_TGAC_v2_gene21345, Tp57577_TGAC_v2_gene21435, Tp57577_TGAC_v2_gene21526, Tp57577_TGAC_v2_gene21578, Tp57577_TGAC_v2_gene21615, Tp57577_TGAC_v2_gene21640, Tp57577_TGAC_v2_gene21674, Tp57577_TGAC_v2_gene21719, Tp57577_TGAC_v2_gene21838, Tp57577_TGAC_v2_gene21930, Tp57577_TGAC_v2_gene21976, Tp57577_TGAC_v2_gene22001, Tp57577_TGAC_v2_gene22010, Tp57577_TGAC_v2_gene22086,
Tp57577_TGAC_v2_gene22171, Tp57577_TGAC_v2_gene22200, Tp57577_TGAC_v2_gene22264, Tp57577_TGAC_v2_gene22342, Tp57577_TGAC_v2_gene22366, Tp57577_TGAC_v2_gene22378, Tp57577_TGAC_v2_gene22436, Tp57577_TGAC_v2_gene22516, Tp57577_TGAC_v2_gene22620, Tp57577_TGAC_v2_gene22629, Tp57577_TGAC_v2_gene22656, Tp57577_TGAC_v2_gene22664, Tp57577_TGAC_v2_gene22690, Tp57577_TGAC_v2_gene22702, Tp57577_TGAC_v2_gene22704, Tp57577_TGAC_v2_gene22710, Tp57577_TGAC_v2_gene22711, Tp57577_TGAC_v2_gene22718, Tp57577_TGAC_v2_gene22824, Tp57577_TGAC_v2_gene22833, Tp57577_TGAC_v2_gene22842, Tp57577_TGAC_v2_gene22844, Tp57577_TGAC_v2_gene22862, Tp57577_TGAC_v2_gene22935, Tp57577_TGAC_v2_gene22941,
Tp57577_TGAC_v2_gene22954, Tp57577_TGAC_v2_gene2309, Tp57577_TGAC_v2_gene23091, Tp57577_TGAC_v2_gene23097, Tp57577_TGAC_v2_gene23198, Tp57577_TGAC_v2_gene23225, Tp57577_TGAC_v2_gene23297, Tp57577_TGAC_v2_gene23328, Tp57577_TGAC_v2_gene23344, Tp57577_TGAC_v2_gene2335, Tp57577_TGAC_v2_gene2341, Tp57577_TGAC_v2_gene23437, Tp57577_TGAC_v2_gene23493, Tp57577_TGAC_v2_gene23537, Tp57577_TGAC_v2_gene23578, Tp57577_TGAC_v2_gene23657, Tp57577_TGAC_v2_gene2366, Tp57577_TGAC_v2_gene23664, Tp57577_TGAC_v2_gene23668, Tp57577_TGAC_v2_gene23723, Tp57577_TGAC_v2_gene23731, Tp57577_TGAC_v2_gene23787, Tp57577_TGAC_v2_gene23862, Tp57577_TGAC_v2_gene23870, Tp57577_TGAC_v2_gene23923,
Tp57577_TGAC_v2_gene23968, Tp57577_TGAC_v2_gene24039, Tp57577_TGAC_v2_gene24057, Tp57577_TGAC_v2_gene24079, Tp57577_TGAC_v2_gene24169, Tp57577_TGAC_v2_gene24240, Tp57577_TGAC_v2_gene24257, Tp57577_TGAC_v2_gene24266, Tp57577_TGAC_v2_gene24342, Tp57577_TGAC_v2_gene24368, Tp57577_TGAC_v2_gene24386, Tp57577_TGAC_v2_gene24426, Tp57577_TGAC_v2_gene24458, Tp57577_TGAC_v2_gene24526, Tp57577_TGAC_v2_gene24586, Tp57577_TGAC_v2_gene24617, Tp57577_TGAC_v2_gene24618, Tp57577_TGAC_v2_gene24708, Tp57577_TGAC_v2_gene24821, Tp57577_TGAC_v2_gene24898, Tp57577_TGAC_v2_gene24912, Tp57577_TGAC_v2_gene24969, Tp57577_TGAC_v2_gene25096, Tp57577_TGAC_v2_gene2512, Tp57577_TGAC_v2_gene25122,
Tp57577_TGAC_v2_gene25157, Tp57577_TGAC_v2_gene25190, Tp57577_TGAC_v2_gene25234, Tp57577_TGAC_v2_gene25286, Tp57577_TGAC_v2_gene25295, Tp57577_TGAC_v2_gene25298, Tp57577_TGAC_v2_gene25392, Tp57577_TGAC_v2_gene25406, Tp57577_TGAC_v2_gene25435, Tp57577_TGAC_v2_gene25496, Tp57577_TGAC_v2_gene25524, Tp57577_TGAC_v2_gene25563, Tp57577_TGAC_v2_gene25591, Tp57577_TGAC_v2_gene25643, Tp57577_TGAC_v2_gene25673, Tp57577_TGAC_v2_gene25695, Tp57577_TGAC_v2_gene25707, Tp57577_TGAC_v2_gene25713, Tp57577_TGAC_v2_gene25740, Tp57577_TGAC_v2_gene25813, Tp57577_TGAC_v2_gene25831, Tp57577_TGAC_v2_gene25833, Tp57577_TGAC_v2_gene25912, Tp57577_TGAC_v2_gene25930, Tp57577_TGAC_v2_gene25942,
Tp57577_TGAC_v2_gene25958, Tp57577_TGAC_v2_gene25979, Tp57577_TGAC_v2_gene2599, Tp57577_TGAC_v2_gene26039, Tp57577_TGAC_v2_gene26104, Tp57577_TGAC_v2_gene26157, Tp57577_TGAC_v2_gene26216, Tp57577_TGAC_v2_gene26259, Tp57577_TGAC_v2_gene2632, Tp57577_TGAC_v2_gene26344, Tp57577_TGAC_v2_gene26355, Tp57577_TGAC_v2_gene26360, Tp57577_TGAC_v2_gene26390, Tp57577_TGAC_v2_gene26472, Tp57577_TGAC_v2_gene26477, Tp57577_TGAC_v2_gene26506, Tp57577_TGAC_v2_gene26571, Tp57577_TGAC_v2_gene26581, Tp57577_TGAC_v2_gene26610, Tp57577_TGAC_v2_gene26620, Tp57577_TGAC_v2_gene26652, Tp57577_TGAC_v2_gene26676, Tp57577_TGAC_v2_gene26685, Tp57577_TGAC_v2_gene26821, Tp57577_TGAC_v2_gene26866,
Tp57577_TGAC_v2_gene26926, Tp57577_TGAC_v2_gene26952, Tp57577_TGAC_v2_gene27009, Tp57577_TGAC_v2_gene27232, Tp57577_TGAC_v2_gene27303, Tp57577_TGAC_v2_gene27355, Tp57577_TGAC_v2_gene27396, Tp57577_TGAC_v2_gene27415, Tp57577_TGAC_v2_gene27509, Tp57577_TGAC_v2_gene27523, Tp57577_TGAC_v2_gene27565, Tp57577_TGAC_v2_gene27576, Tp57577_TGAC_v2_gene27651, Tp57577_TGAC_v2_gene27835, Tp57577_TGAC_v2_gene27861, Tp57577_TGAC_v2_gene27945, Tp57577_TGAC_v2_gene27948, Tp57577_TGAC_v2_gene27964, Tp57577_TGAC_v2_gene28013, Tp57577_TGAC_v2_gene28038, Tp57577_TGAC_v2_gene28110, Tp57577_TGAC_v2_gene28125, Tp57577_TGAC_v2_gene28193, Tp57577_TGAC_v2_gene282, Tp57577_TGAC_v2_gene28236,
Tp57577_TGAC_v2_gene2828, Tp57577_TGAC_v2_gene28297, Tp57577_TGAC_v2_gene28389, Tp57577_TGAC_v2_gene28422, Tp57577_TGAC_v2_gene28464, Tp57577_TGAC_v2_gene28497, Tp57577_TGAC_v2_gene28551, Tp57577_TGAC_v2_gene28556, Tp57577_TGAC_v2_gene28568, Tp57577_TGAC_v2_gene28578, Tp57577_TGAC_v2_gene28637, Tp57577_TGAC_v2_gene28731, Tp57577_TGAC_v2_gene2878, Tp57577_TGAC_v2_gene288, Tp57577_TGAC_v2_gene28828, Tp57577_TGAC_v2_gene28953, Tp57577_TGAC_v2_gene28970, Tp57577_TGAC_v2_gene29035, Tp57577_TGAC_v2_gene29097, Tp57577_TGAC_v2_gene29120, Tp57577_TGAC_v2_gene29127, Tp57577_TGAC_v2_gene29190, Tp57577_TGAC_v2_gene29194, Tp57577_TGAC_v2_gene29249, Tp57577_TGAC_v2_gene29278,
Tp57577_TGAC_v2_gene29376, Tp57577_TGAC_v2_gene29422, Tp57577_TGAC_v2_gene29425, Tp57577_TGAC_v2_gene29453, Tp57577_TGAC_v2_gene29455, Tp57577_TGAC_v2_gene29482, Tp57577_TGAC_v2_gene296, Tp57577_TGAC_v2_gene29674, Tp57577_TGAC_v2_gene29675, Tp57577_TGAC_v2_gene29754, Tp57577_TGAC_v2_gene29765, Tp57577_TGAC_v2_gene29768, Tp57577_TGAC_v2_gene29803, Tp57577_TGAC_v2_gene2981, Tp57577_TGAC_v2_gene29832, Tp57577_TGAC_v2_gene29845, Tp57577_TGAC_v2_gene29912, Tp57577_TGAC_v2_gene29919, Tp57577_TGAC_v2_gene29947, Tp57577_TGAC_v2_gene29948, Tp57577_TGAC_v2_gene30029, Tp57577_TGAC_v2_gene30059, Tp57577_TGAC_v2_gene3011, Tp57577_TGAC_v2_gene30124, Tp57577_TGAC_v2_gene3013,
Tp57577_TGAC_v2_gene30135, Tp57577_TGAC_v2_gene30150, Tp57577_TGAC_v2_gene30232, Tp57577_TGAC_v2_gene30266, Tp57577_TGAC_v2_gene30392, Tp57577_TGAC_v2_gene30398, Tp57577_TGAC_v2_gene30408, Tp57577_TGAC_v2_gene30425, Tp57577_TGAC_v2_gene3044, Tp57577_TGAC_v2_gene30496, Tp57577_TGAC_v2_gene30504, Tp57577_TGAC_v2_gene30529, Tp57577_TGAC_v2_gene30538, Tp57577_TGAC_v2_gene30577, Tp57577_TGAC_v2_gene30583, Tp57577_TGAC_v2_gene30610, Tp57577_TGAC_v2_gene30615, Tp57577_TGAC_v2_gene30653, Tp57577_TGAC_v2_gene30660, Tp57577_TGAC_v2_gene3073, Tp57577_TGAC_v2_gene30752, Tp57577_TGAC_v2_gene30772, Tp57577_TGAC_v2_gene30793, Tp57577_TGAC_v2_gene30802, Tp57577_TGAC_v2_gene30901,
Tp57577_TGAC_v2_gene30915, Tp57577_TGAC_v2_gene30930, Tp57577_TGAC_v2_gene310, Tp57577_TGAC_v2_gene31006, Tp57577_TGAC_v2_gene3102, Tp57577_TGAC_v2_gene31028, Tp57577_TGAC_v2_gene31186, Tp57577_TGAC_v2_gene31199, Tp57577_TGAC_v2_gene31244, Tp57577_TGAC_v2_gene31293, Tp57577_TGAC_v2_gene31446, Tp57577_TGAC_v2_gene31515, Tp57577_TGAC_v2_gene31559, Tp57577_TGAC_v2_gene31595, Tp57577_TGAC_v2_gene31678, Tp57577_TGAC_v2_gene3173, Tp57577_TGAC_v2_gene31782, Tp57577_TGAC_v2_gene31876, Tp57577_TGAC_v2_gene3192, Tp57577_TGAC_v2_gene3195, Tp57577_TGAC_v2_gene31960, Tp57577_TGAC_v2_gene32000, Tp57577_TGAC_v2_gene3204, Tp57577_TGAC_v2_gene3206, Tp57577_TGAC_v2_gene32078,
Tp57577_TGAC_v2_gene32153, Tp57577_TGAC_v2_gene32205, Tp57577_TGAC_v2_gene32227, Tp57577_TGAC_v2_gene32319, Tp57577_TGAC_v2_gene32363, Tp57577_TGAC_v2_gene3243, Tp57577_TGAC_v2_gene32441, Tp57577_TGAC_v2_gene32456, Tp57577_TGAC_v2_gene32487, Tp57577_TGAC_v2_gene32532, Tp57577_TGAC_v2_gene32539, Tp57577_TGAC_v2_gene32567, Tp57577_TGAC_v2_gene32577, Tp57577_TGAC_v2_gene32603, Tp57577_TGAC_v2_gene32682, Tp57577_TGAC_v2_gene32754, Tp57577_TGAC_v2_gene32762, Tp57577_TGAC_v2_gene32915, Tp57577_TGAC_v2_gene33070, Tp57577_TGAC_v2_gene33174, Tp57577_TGAC_v2_gene33183, Tp57577_TGAC_v2_gene3320, Tp57577_TGAC_v2_gene33203, Tp57577_TGAC_v2_gene3321, Tp57577_TGAC_v2_gene33235,
Tp57577_TGAC_v2_gene33334, Tp57577_TGAC_v2_gene33374, Tp57577_TGAC_v2_gene33403, Tp57577_TGAC_v2_gene33424, Tp57577_TGAC_v2_gene33438, Tp57577_TGAC_v2_gene33458, Tp57577_TGAC_v2_gene33500, Tp57577_TGAC_v2_gene33502, Tp57577_TGAC_v2_gene33503, Tp57577_TGAC_v2_gene3351, Tp57577_TGAC_v2_gene33520, Tp57577_TGAC_v2_gene3353, Tp57577_TGAC_v2_gene33544, Tp57577_TGAC_v2_gene33592, Tp57577_TGAC_v2_gene3367, Tp57577_TGAC_v2_gene33747, Tp57577_TGAC_v2_gene33769, Tp57577_TGAC_v2_gene33805, Tp57577_TGAC_v2_gene33819, Tp57577_TGAC_v2_gene33900, Tp57577_TGAC_v2_gene33929, Tp57577_TGAC_v2_gene34036, Tp57577_TGAC_v2_gene34077, Tp57577_TGAC_v2_gene34096, Tp57577_TGAC_v2_gene34113,
Tp57577_TGAC_v2_gene34151, Tp57577_TGAC_v2_gene34193, Tp57577_TGAC_v2_gene34346, Tp57577_TGAC_v2_gene34350, Tp57577_TGAC_v2_gene34500, Tp57577_TGAC_v2_gene34517, Tp57577_TGAC_v2_gene3460, Tp57577_TGAC_v2_gene34618, Tp57577_TGAC_v2_gene34641, Tp57577_TGAC_v2_gene34671, Tp57577_TGAC_v2_gene34681, Tp57577_TGAC_v2_gene34730, Tp57577_TGAC_v2_gene34758, Tp57577_TGAC_v2_gene34786, Tp57577_TGAC_v2_gene34787, Tp57577_TGAC_v2_gene34803, Tp57577_TGAC_v2_gene34809, Tp57577_TGAC_v2_gene34827, Tp57577_TGAC_v2_gene3495, Tp57577_TGAC_v2_gene34996, Tp57577_TGAC_v2_gene3500, Tp57577_TGAC_v2_gene3501, Tp57577_TGAC_v2_gene35020, Tp57577_TGAC_v2_gene35055, Tp57577_TGAC_v2_gene35095,
Tp57577_TGAC_v2_gene35159, Tp57577_TGAC_v2_gene35195, Tp57577_TGAC_v2_gene35239, Tp57577_TGAC_v2_gene35289, Tp57577_TGAC_v2_gene35324, Tp57577_TGAC_v2_gene35361, Tp57577_TGAC_v2_gene35374, Tp57577_TGAC_v2_gene35388, Tp57577_TGAC_v2_gene35404, Tp57577_TGAC_v2_gene35421, Tp57577_TGAC_v2_gene35444, Tp57577_TGAC_v2_gene35485, Tp57577_TGAC_v2_gene35490, Tp57577_TGAC_v2_gene35520, Tp57577_TGAC_v2_gene3553, Tp57577_TGAC_v2_gene3554, Tp57577_TGAC_v2_gene35590, Tp57577_TGAC_v2_gene3561, Tp57577_TGAC_v2_gene3568, Tp57577_TGAC_v2_gene35690, Tp57577_TGAC_v2_gene35713, Tp57577_TGAC_v2_gene3574, Tp57577_TGAC_v2_gene35759, Tp57577_TGAC_v2_gene35760, Tp57577_TGAC_v2_gene35768,
Tp57577_TGAC_v2_gene35770, Tp57577_TGAC_v2_gene35785, Tp57577_TGAC_v2_gene3580, Tp57577_TGAC_v2_gene35809, Tp57577_TGAC_v2_gene35852, Tp57577_TGAC_v2_gene3586, Tp57577_TGAC_v2_gene35870, Tp57577_TGAC_v2_gene35928, Tp57577_TGAC_v2_gene36039, Tp57577_TGAC_v2_gene36060, Tp57577_TGAC_v2_gene36071, Tp57577_TGAC_v2_gene36103, Tp57577_TGAC_v2_gene36168, Tp57577_TGAC_v2_gene36174, Tp57577_TGAC_v2_gene36338, Tp57577_TGAC_v2_gene36353, Tp57577_TGAC_v2_gene36379, Tp57577_TGAC_v2_gene36509, Tp57577_TGAC_v2_gene36629, Tp57577_TGAC_v2_gene36644, Tp57577_TGAC_v2_gene36779, Tp57577_TGAC_v2_gene36877, Tp57577_TGAC_v2_gene36886, Tp57577_TGAC_v2_gene36919, Tp57577_TGAC_v2_gene36962,
Tp57577_TGAC_v2_gene36985, Tp57577_TGAC_v2_gene37146, Tp57577_TGAC_v2_gene37229, Tp57577_TGAC_v2_gene37231, Tp57577_TGAC_v2_gene37239, Tp57577_TGAC_v2_gene37251, Tp57577_TGAC_v2_gene37299, Tp57577_TGAC_v2_gene37309, Tp57577_TGAC_v2_gene3732, Tp57577_TGAC_v2_gene3736, Tp57577_TGAC_v2_gene37403, Tp57577_TGAC_v2_gene37463, Tp57577_TGAC_v2_gene37468, Tp57577_TGAC_v2_gene37493, Tp57577_TGAC_v2_gene37495, Tp57577_TGAC_v2_gene37523, Tp57577_TGAC_v2_gene37555, Tp57577_TGAC_v2_gene37559, Tp57577_TGAC_v2_gene37597, Tp57577_TGAC_v2_gene37617, Tp57577_TGAC_v2_gene37624, Tp57577_TGAC_v2_gene37643, Tp57577_TGAC_v2_gene37644, Tp57577_TGAC_v2_gene37699, Tp57577_TGAC_v2_gene37773,
Tp57577_TGAC_v2_gene3780, Tp57577_TGAC_v2_gene37858, Tp57577_TGAC_v2_gene37864, Tp57577_TGAC_v2_gene37903, Tp57577_TGAC_v2_gene37955, Tp57577_TGAC_v2_gene37988, Tp57577_TGAC_v2_gene38000, Tp57577_TGAC_v2_gene38073, Tp57577_TGAC_v2_gene38116, Tp57577_TGAC_v2_gene38129, Tp57577_TGAC_v2_gene38210, Tp57577_TGAC_v2_gene38222, Tp57577_TGAC_v2_gene38273, Tp57577_TGAC_v2_gene38318, Tp57577_TGAC_v2_gene38390, Tp57577_TGAC_v2_gene38416, Tp57577_TGAC_v2_gene38431, Tp57577_TGAC_v2_gene3845, Tp57577_TGAC_v2_gene38468, Tp57577_TGAC_v2_gene38478, Tp57577_TGAC_v2_gene38493, Tp57577_TGAC_v2_gene38499, Tp57577_TGAC_v2_gene38546, Tp57577_TGAC_v2_gene38549, Tp57577_TGAC_v2_gene38556,
Tp57577_TGAC_v2_gene38608, Tp57577_TGAC_v2_gene38613, Tp57577_TGAC_v2_gene38634, Tp57577_TGAC_v2_gene38714, Tp57577_TGAC_v2_gene38759, Tp57577_TGAC_v2_gene38779, Tp57577_TGAC_v2_gene38813, Tp57577_TGAC_v2_gene38928, Tp57577_TGAC_v2_gene38930, Tp57577_TGAC_v2_gene38937, Tp57577_TGAC_v2_gene38961, Tp57577_TGAC_v2_gene38967, Tp57577_TGAC_v2_gene38976, Tp57577_TGAC_v2_gene39099, Tp57577_TGAC_v2_gene39220, Tp57577_TGAC_v2_gene39267, Tp57577_TGAC_v2_gene39339, Tp57577_TGAC_v2_gene39374, Tp57577_TGAC_v2_gene39422, Tp57577_TGAC_v2_gene39426, Tp57577_TGAC_v2_gene39470, Tp57577_TGAC_v2_gene39472, Tp57577_TGAC_v2_gene39480, Tp57577_TGAC_v2_gene39621, Tp57577_TGAC_v2_gene39651,
Tp57577_TGAC_v2_gene39667, Tp57577_TGAC_v2_gene39669, Tp57577_TGAC_v2_gene39672, Tp57577_TGAC_v2_gene39678, Tp57577_TGAC_v2_gene39722, Tp57577_TGAC_v2_gene39730, Tp57577_TGAC_v2_gene39776, Tp57577_TGAC_v2_gene39814, Tp57577_TGAC_v2_gene39882, Tp57577_TGAC_v2_gene39884, Tp57577_TGAC_v2_gene40020, Tp57577_TGAC_v2_gene40220, Tp57577_TGAC_v2_gene40246, Tp57577_TGAC_v2_gene40267, Tp57577_TGAC_v2_gene40268, Tp57577_TGAC_v2_gene40329, Tp57577_TGAC_v2_gene40379, Tp57577_TGAC_v2_gene40452, Tp57577_TGAC_v2_gene40459, Tp57577_TGAC_v2_gene40833, Tp57577_TGAC_v2_gene40834, Tp57577_TGAC_v2_gene40839, Tp57577_TGAC_v2_gene40868, Tp57577_TGAC_v2_gene4156, Tp57577_TGAC_v2_gene4184,
Tp57577_TGAC_v2_gene4199, Tp57577_TGAC_v2_gene4206, Tp57577_TGAC_v2_gene4260, Tp57577_TGAC_v2_gene433, Tp57577_TGAC_v2_gene4347, Tp57577_TGAC_v2_gene4426, Tp57577_TGAC_v2_gene4446, Tp57577_TGAC_v2_gene4461, Tp57577_TGAC_v2_gene4484, Tp57577_TGAC_v2_gene4490, Tp57577_TGAC_v2_gene4550, Tp57577_TGAC_v2_gene4560, Tp57577_TGAC_v2_gene4713, Tp57577_TGAC_v2_gene4721, Tp57577_TGAC_v2_gene4730, Tp57577_TGAC_v2_gene4780, Tp57577_TGAC_v2_gene4832, Tp57577_TGAC_v2_gene4891, Tp57577_TGAC_v2_gene4961, Tp57577_TGAC_v2_gene4966, Tp57577_TGAC_v2_gene5009, Tp57577_TGAC_v2_gene5107, Tp57577_TGAC_v2_gene5145, Tp57577_TGAC_v2_gene5362, Tp57577_TGAC_v2_gene5423,
Tp57577_TGAC_v2_gene5451, Tp57577_TGAC_v2_gene5516, Tp57577_TGAC_v2_gene5564, Tp57577_TGAC_v2_gene5566, Tp57577_TGAC_v2_gene5653, Tp57577_TGAC_v2_gene5682, Tp57577_TGAC_v2_gene5703, Tp57577_TGAC_v2_gene5708, Tp57577_TGAC_v2_gene5746, Tp57577_TGAC_v2_gene5776, Tp57577_TGAC_v2_gene579, Tp57577_TGAC_v2_gene5838, Tp57577_TGAC_v2_gene5842, Tp57577_TGAC_v2_gene5929, Tp57577_TGAC_v2_gene5989, Tp57577_TGAC_v2_gene6065, Tp57577_TGAC_v2_gene6098, Tp57577_TGAC_v2_gene6144, Tp57577_TGAC_v2_gene6162, Tp57577_TGAC_v2_gene6166, Tp57577_TGAC_v2_gene6180, Tp57577_TGAC_v2_gene6181, Tp57577_TGAC_v2_gene6187, Tp57577_TGAC_v2_gene6206, Tp57577_TGAC_v2_gene6281,
Tp57577_TGAC_v2_gene6287, Tp57577_TGAC_v2_gene6305, Tp57577_TGAC_v2_gene6311, Tp57577_TGAC_v2_gene6378, Tp57577_TGAC_v2_gene6384, Tp57577_TGAC_v2_gene6477, Tp57577_TGAC_v2_gene6486, Tp57577_TGAC_v2_gene6496, Tp57577_TGAC_v2_gene6511, Tp57577_TGAC_v2_gene6544, Tp57577_TGAC_v2_gene6559, Tp57577_TGAC_v2_gene6617, Tp57577_TGAC_v2_gene6664, Tp57577_TGAC_v2_gene6774, Tp57577_TGAC_v2_gene6797, Tp57577_TGAC_v2_gene6802, Tp57577_TGAC_v2_gene6849, Tp57577_TGAC_v2_gene6864, Tp57577_TGAC_v2_gene6870, Tp57577_TGAC_v2_gene6946, Tp57577_TGAC_v2_gene6987, Tp57577_TGAC_v2_gene7049, Tp57577_TGAC_v2_gene7056, Tp57577_TGAC_v2_gene7083, Tp57577_TGAC_v2_gene7269,
Tp57577_TGAC_v2_gene7362, Tp57577_TGAC_v2_gene7363, Tp57577_TGAC_v2_gene7395, Tp57577_TGAC_v2_gene7566, Tp57577_TGAC_v2_gene7605, Tp57577_TGAC_v2_gene763, Tp57577_TGAC_v2_gene7706, Tp57577_TGAC_v2_gene773, Tp57577_TGAC_v2_gene7731, Tp57577_TGAC_v2_gene7909, Tp57577_TGAC_v2_gene794, Tp57577_TGAC_v2_gene7960, Tp57577_TGAC_v2_gene7968, Tp57577_TGAC_v2_gene7981, Tp57577_TGAC_v2_gene8020, Tp57577_TGAC_v2_gene8041, Tp57577_TGAC_v2_gene8084, Tp57577_TGAC_v2_gene8100, Tp57577_TGAC_v2_gene8146, Tp57577_TGAC_v2_gene8178, Tp57577_TGAC_v2_gene8229, Tp57577_TGAC_v2_gene8239, Tp57577_TGAC_v2_gene8287, Tp57577_TGAC_v2_gene8400, Tp57577_TGAC_v2_gene8412,
Tp57577_TGAC_v2_gene847, Tp57577_TGAC_v2_gene8716, Tp57577_TGAC_v2_gene8717, Tp57577_TGAC_v2_gene8723, Tp57577_TGAC_v2_gene8776, Tp57577_TGAC_v2_gene8779, Tp57577_TGAC_v2_gene8817, Tp57577_TGAC_v2_gene8821, Tp57577_TGAC_v2_gene8891, Tp57577_TGAC_v2_gene8914, Tp57577_TGAC_v2_gene8941, Tp57577_TGAC_v2_gene8954, Tp57577_TGAC_v2_gene8984, Tp57577_TGAC_v2_gene900, Tp57577_TGAC_v2_gene9011, Tp57577_TGAC_v2_gene9026, Tp57577_TGAC_v2_gene9032, Tp57577_TGAC_v2_gene9041, Tp57577_TGAC_v2_gene9122, Tp57577_TGAC_v2_gene9201, Tp57577_TGAC_v2_gene9274, Tp57577_TGAC_v2_gene9279, Tp57577_TGAC_v2_gene9310, Tp57577_TGAC_v2_gene9321, Tp57577_TGAC_v2_gene9415,
Tp57577_TGAC_v2_gene9427, Tp57577_TGAC_v2_gene9466, Tp57577_TGAC_v2_gene9481, Tp57577_TGAC_v2_gene9596, Tp57577_TGAC_v2_gene9604, Tp57577_TGAC_v2_gene9620, Tp57577_TGAC_v2_gene9636, Tp57577_TGAC_v2_gene9779, Tp57577_TGAC_v2_gene9790

Regulon: Tp57577_TGAC_v2_gene17458 targets
